Cell wall organisation > cutin and suberin > export > cuticular lipid exporter (PEC1)
Citrus clementina, MapMan bin assignment (PLAZA 5.0)

Identifier: 21.9.4.3
Parent bin: Cell wall organisation > cutin and suberin > export

Genes assigned to this bin (1):
- LOC18055584 (ABC transporter G family member 32)
